Regulon: ORGLA09G0036000 targets (part 6 of 14)
Species: Oryza glaberrima
Database: PlantRegMap

Genes with the motif in their promoter, continued:
ORGLA01G0051900, ORGLA12G0007400, ORGLA11G0178000, ORGLA06G0192200, ORGLA01G0210400, EPlOGLG00000004690, ORGLA01G0404700, ORGLA04G0259300, EPlOGLG00000019956, ORGLA04G0182900, ORGLA10G0100900, ORGLA03G0090400, ORGLA02G0186400, ORGLA02G0204700, ORGLA01G0151900, ORGLA03G0153100, ORGLA08G0157000, ORGLA02G0119000, ORGLA01G0371400, ORGLA05G0047200, ORGLA02G0217800, ORGLA04G0171900, EPlOGLG00000013733, ORGLA03G0263100, ORGLA02G0222300,
EPlOGLG00000036421, ORGLA03G0305700, ORGLA04G0097400, EPlOGLG00000032269, ORGLA01G0347200, EPlOGLG00000019578, ORGLA01G0080700, ORGLA03G0140900, ORGLA02G0194700, ORGLA02G0201900, ORGLA05G0238900, ORGLA09G0114100, ORGLA07G0244400, EPlOGLG00000033896, EPlOGLG00000002312, ORGLA07G0077400, ORGLA09G0088400, ORGLA08G0108400, ORGLA01G0154800, ORGLA12G0041400, ORGLA04G0081300, ORGLA04G0100400, ORGLA02G0021300, ORGLA03G0175200, ORGLA04G0218800,
ORGLA10G0075100, ORGLA01G0237100, EPlOGLG00000025468, ORGLA02G0119100, EPlOGLG00000002317, ORGLA07G0265700, ORGLA08G0232900, ORGLA04G0240600, ORGLA06G0110400, ORGLA01G0032100, ORGLA04G0148200, ORGLA03G0143300, ORGLA08G0140400, ORGLA11G0032600, ORGLA07G0250000, ORGLA04G0090400, EPlOGLG00000018648, ORGLA03G0166100, ORGLA12G0118600, ORGLA06G0137100, EPlOGLG00000041022, ORGLA10G0067900, ORGLA03G0086000, ORGLA05G0168500, EPlOGLG00000025429,
ORGLA10G0152400, ORGLA09G0079300, EPlOGLG00000007284, ORGLA03G0119800, ORGLA04G0180900, ORGLA01G0213300, ORGLA05G0108800, ORGLA02G0316300, ORGLA09G0097500, ORGLA03G0290500, ORGLA03G0324500, EPlOGLG00000031495, ORGLA05G0006600, ORGLA10G0081000, ORGLA06G0001500, EPlOGLG00000020039, ORGLA05G0238300, EPlOGLG00000040406, ORGLA07G0193100, ORGLA08G0084000, ORGLA02G0239100, ORGLA01G0377000, EPlOGLG00000006040, EPlOGLG00000013133, EPlOGLG00000023861,
ORGLA05G0058700, EPlOGLG00000001442, ORGLA11G0162400, ORGLA07G0092600, ORGLA01G0351400, ORGLA07G0079100, ORGLA08G0157400, EPlOGLG00000028797, ORGLA06G0242200, ORGLA06G0056300, ORGLA05G0184800, ORGLA07G0130300, EPlOGLG00000018745, ORGLA05G0239500, ORGLA07G0015600, EPlOGLG00000012625, ORGLA05G0101600, EPlOGLG00000008842, ORGLA06G0180100, ORGLA10G0087900, ORGLA11G0029400, EPlOGLG00000019532, ORGLA01G0184800, ORGLA06G0131100, ORGLA07G0071900,
ORGLA03G0083400, EPlOGLG00000020175, ORGLA06G0039500, ORGLA12G0204800, EPlOGLG00000031580, EPlOGLG00000020383, EPlOGLG00000021696, ORGLA09G0054900, ORGLA07G0048800, EPlOGLG00000034558, ORGLA08G0010700, ORGLA08G0015700, ORGLA06G0257500, ORGLA11G0037000, ORGLA02G0253900, ORGLA05G0233300, EPlOGLG00000040685, EPlOGLG00000026311, ORGLA12G0152300, ORGLA08G0112400, ORGLA01G0041000, ORGLA05G0219900, ORGLA03G0343800, ORGLA02G0158500, ORGLA06G0222900,
ORGLA01G0371500, EPlOGLG00000037276, ORGLA03G0133800, ORGLA07G0256600, ORGLA04G0077700, EPlOGLG00000041063, ORGLA02G0243000, ORGLA02G0138800, ORGLA09G0059100, ORGLA06G0072400, ORGLA04G0145700, ORGLA03G0393900, ORGLA04G0166400, ORGLA11G0013300, ORGLA07G0076700, ORGLA02G0009700, ORGLA09G0058600, ORGLA04G0162500, ORGLA06G0226000, ORGLA05G0113600, ORGLA02G0290300, ORGLA07G0086500, ORGLA03G0045900, EPlOGLG00000024010, EPlOGLG00000016349,
ORGLA05G0229800, ORGLA02G0227600, ORGLA11G0010700, ORGLA11G0148300, ORGLA03G0166600, ORGLA06G0135300, EPlOGLG00000031478, ORGLA02G0061100, EPlOGLG00000007712, ORGLA12G0052700, ORGLA03G0170600, EPlOGLG00000018676, ORGLA03G0150300, ORGLA07G0008400, ORGLA08G0147300, EPlOGLG00000016687, ORGLA08G0123200, ORGLA03G0277600, ORGLA06G0227600, EPlOGLG00000029511, ORGLA03G0066700, ORGLA01G0281300, EPlOGLG00000017847, ORGLA01G0396600, ORGLA02G0220600,
ORGLA02G0175700, EPlOGLG00000039332, ORGLA11G0055200, ORGLA09G0042800, ORGLA12G0198800, ORGLA01G0182900, ORGLA03G0080800, ORGLA02G0255600, ORGLA12G0155500, EPlOGLG00000015257, EPlOGLG00000009107, ORGLA03G0340800, ORGLA06G0053700, ORGLA04G0197800, ORGLA09G0068300, EPlOGLG00000010089, ORGLA03G0283900, EPlOGLG00000027751, ORGLA06G0265600, EPlOGLG00000004094, EPlOGLG00000009356, ORGLA09G0164200, ORGLA07G0125900, EPlOGLG00000013061, ORGLA07G0072300,
ORGLA02G0094800, ORGLA08G0067100, EPlOGLG00000020258, ORGLA01G0206800, ORGLA04G0069600, ORGLA01G0324100, ORGLA02G0244900, ORGLA12G0060600, EPlOGLG00000027932, ORGLA01G0342100, ORGLA06G0294000, ORGLA07G0264800, ORGLA01G0311200, EPlOGLG00000035345, ORGLA12G0142100, ORGLA09G0075600, ORGLA05G0036300, ORGLA07G0000300, ORGLA06G0070100, ORGLA06G0165900, ORGLA11G0053400, ORGLA07G0204300, ORGLA11G0171100, EPlOGLG00000041028, EPlOGLG00000007603,
ORGLA05G0128300, ORGLA06G0212000, ORGLA02G0317900, EPlOGLG00000018539, ORGLA03G0165700, ORGLA01G0083600, ORGLA07G0225400, ORGLA05G0165500, EPlOGLG00000032211, EPlOGLG00000017947, ORGLA04G0015600, ORGLA06G0082600, ORGLA04G0187900, EPlOGLG00000031370, ORGLA08G0019000, EPlOGLG00000011028, ORGLA08G0165800, ORGLA04G0273800, ORGLA05G0078400, ORGLA05G0207700, EPlOGLG00000039223, EPlOGLG00000026694, EPlOGLG00000023793, EPlOGLG00000039848, EPlOGLG00000035458,
ORGLA11G0086800, EPlOGLG00000031716, ORGLA06G0242700, ORGLA09G0068600, ORGLA07G0142900, ORGLA01G0274300, ORGLA06G0152300, ORGLA12G0005700, EPlOGLG00000007453, ORGLA03G0009600, ORGLA12G0108100, EPlOGLG00000034581, ORGLA11G0072400, EPlOGLG00000034463, EPlOGLG00000037800, EPlOGLG00000017962, ORGLA07G0185300, ORGLA01G0202500, ORGLA03G0074900, ORGLA03G0022000, ORGLA04G0248200, ORGLA02G0293800, ORGLA04G0102100, ORGLA03G0047200, ORGLA11G0019200,
EPlOGLG00000019848, ORGLA02G0111900, EPlOGLG00000006532, ORGLA12G0135600, ORGLA04G0215900, ORGLA03G0142900, EPlOGLG00000035137, ORGLA07G0252700, ORGLA09G0010600, ORGLA04G0266900, ORGLA05G0060900, ORGLA09G0133800, EPlOGLG00000034550, ORGLA08G0043000, ORGLA07G0225000, EPlOGLG00000020029, ORGLA05G0103000, ORGLA11G0184900, ORGLA10G0122200, ORGLA05G0245600, ORGLA06G0103200, ORGLA06G0230600, ORGLA01G0003000, EPlOGLG00000012084, EPlOGLG00000011254,
EPlOGLG00000040480, EPlOGLG00000011441, ORGLA02G0115900, ORGLA05G0168300, ORGLA06G0076000, ORGLA03G0172900, EPlOGLG00000032390, ORGLA07G0222600, EPlOGLG00000010916, ORGLA03G0297700, ORGLA03G0019400, ORGLA03G0204100, EPlOGLG00000009362, ORGLA07G0099400, ORGLA02G0100600, ORGLA05G0039500, ORGLA06G0011700, ORGLA04G0107200, EPlOGLG00000017774, EPlOGLG00000027054, ORGLA07G0136000, EPlOGLG00000010700, ORGLA11G0145900, ORGLA10G0092200, ORGLA12G0066800,
EPlOGLG00000005099, ORGLA06G0120100, ORGLA06G0059100, EPlOGLG00000039589, EPlOGLG00000006001, EPlOGLG00000016858, ORGLA04G0270000, ORGLA05G0160300, ORGLA08G0057200, ORGLA06G0157900, ORGLA12G0165400, ORGLA07G0009100, EPlOGLG00000001387, ORGLA01G0249500, ORGLA06G0189900, ORGLA01G0312200, EPlOGLG00000039958, EPlOGLG00000018444, ORGLA11G0000200, EPlOGLG00000020265, ORGLA03G0041400, ORGLA09G0100200, ORGLA08G0080500, ORGLA11G0142900, ORGLA05G0231300,
EPlOGLG00000037605, ORGLA08G0135800, EPlOGLG00000016905, ORGLA05G0124000, ORGLA11G0060900, ORGLA05G0045500, ORGLA02G0300600, ORGLA03G0157000, ORGLA01G0150700, ORGLA03G0169200, EPlOGLG00000020071, ORGLA03G0147500, ORGLA04G0150000, ORGLA02G0050500, EPlOGLG00000021786, ORGLA09G0147900, ORGLA04G0241000, ORGLA12G0033100, ORGLA12G0197400, ORGLA07G0209300, ORGLA03G0189800, EPlOGLG00000030143, ORGLA05G0142400, ORGLA08G0007000, ORGLA04G0184500,
EPlOGLG00000004941, ORGLA10G0010500, EPlOGLG00000033346, EPlOGLG00000001753, EPlOGLG00000015400, EPlOGLG00000041180, EPlOGLG00000028989, EPlOGLG00000015617, EPlOGLG00000011662, EPlOGLG00000025477, EPlOGLG00000035519, EPlOGLG00000025248, ORGLA06G0167700, ORGLA07G0031500, ORGLA03G0202500, ORGLA03G0373400, EPlOGLG00000032215, ORGLA09G0060500, ORGLA04G0264000, EPlOGLG00000027979, ORGLA01G0189000, EPlOGLG00000001944, ORGLA10G0007000, EPlOGLG00000020957, ORGLA01G0262800,
ORGLA06G0257600, ORGLA01G0320000, ORGLA07G0210500, ORGLA08G0093400, EPlOGLG00000039792, ORGLA12G0068400, ORGLA03G0148100, ORGLA06G0056500, ORGLA08G0236500, ORGLA06G0065600, ORGLA10G0146200, ORGLA01G0158800, EPlOGLG00000013217, ORGLA09G0150900, ORGLA07G0040700, ORGLA08G0221000, EPlOGLG00000034141, ORGLA03G0135000, EPlOGLG00000023988, EPlOGLG00000025946, ORGLA02G0298200, ORGLA05G0024200, ORGLA09G0184200, EPlOGLG00000023588, ORGLA01G0337800,
ORGLA03G0134100, EPlOGLG00000026540, ORGLA05G0112800, ORGLA01G0365800, ORGLA01G0390700, EPlOGLG00000020053, ORGLA04G0196900, EPlOGLG00000020554, ORGLA03G0077900, EPlOGLG00000039455, ORGLA06G0288400, ORGLA09G0154100, EPlOGLG00000035056, EPlOGLG00000025620, EPlOGLG00000038168, ORGLA06G0009400, ORGLA05G0039200, EPlOGLG00000024264, ORGLA02G0000800, ORGLA05G0037100, ORGLA09G0017500, ORGLA07G0178200, ORGLA12G0143200, ORGLA03G0302100, EPlOGLG00000027977,
ORGLA12G0049400, ORGLA01G0265200, EPlOGLG00000008063, EPlOGLG00000014926, ORGLA11G0183700, ORGLA01G0288900, EPlOGLG00000035900, ORGLA08G0216900, ORGLA10G0100200, ORGLA01G0114500, ORGLA01G0016800, ORGLA03G0091300, ORGLA01G0102100, ORGLA07G0175700, ORGLA01G0011400, ORGLA12G0191900, ORGLA02G0236100, ORGLA02G0054600, ORGLA07G0024300, ORGLA03G0313900, ORGLA11G0128500, EPlOGLG00000031378, EPlOGLG00000016075, ORGLA02G0315200, ORGLA02G0319900,
EPlOGLG00000037134, ORGLA12G0161100, ORGLA10G0089900, ORGLA04G0131600, ORGLA06G0209100, ORGLA12G0048500, EPlOGLG00000001951, ORGLA01G0412600, ORGLA04G0217200, EPlOGLG00000029923, EPlOGLG00000033903, EPlOGLG00000002789, EPlOGLG00000033769, ORGLA02G0162400, ORGLA05G0184700, ORGLA01G0059100, ORGLA04G0106700, ORGLA01G0236000, ORGLA04G0101100, ORGLA02G0208900, ORGLA01G0398800, ORGLA03G0199900, ORGLA03G0260300, ORGLA04G0154800, ORGLA01G0090600,
ORGLA05G0198500, ORGLA02G0035700, EPlOGLG00000037804, ORGLA02G0343700, EPlOGLG00000030729, ORGLA08G0160500, EPlOGLG00000001885, ORGLA07G0016100, EPlOGLG00000040481, ORGLA01G0070500, ORGLA09G0062400, ORGLA01G0082700, EPlOGLG00000021229, ORGLA04G0140200, ORGLA08G0116300, ORGLA07G0021600, ORGLA12G0094400, ORGLA03G0291300, ORGLA01G0245200, ORGLA04G0269800, ORGLA10G0079400, ORGLA11G0212800, ORGLA05G0207100, ORGLA06G0180900, ORGLA10G0098300,
ORGLA12G0186400, EPlOGLG00000024546, ORGLA04G0145800, EPlOGLG00000034058, ORGLA01G0055600, ORGLA01G0185100, ORGLA08G0181100, ORGLA06G0204800, ORGLA03G0338100, ORGLA04G0206600, EPlOGLG00000013773, ORGLA02G0145900, ORGLA02G0023400, ORGLA05G0034700, EPlOGLG00000010122, ORGLA01G0155900, ORGLA11G0061200, ORGLA03G0321800, ORGLA03G0320600, ORGLA02G0348600, ORGLA11G0068000, ORGLA02G0125200, ORGLA07G0194100, ORGLA04G0109600, ORGLA03G0066500,
ORGLA06G0177500, EPlOGLG00000024003, ORGLA11G0210500, EPlOGLG00000035463, ORGLA02G0235100, ORGLA01G0148100, ORGLA07G0213600, EPlOGLG00000028124, ORGLA02G0189000, ORGLA03G0194900, EPlOGLG00000032197, ORGLA05G0061600, ORGLA02G0238800, ORGLA05G0170100, ORGLA05G0241900, ORGLA07G0263500, EPlOGLG00000026440, ORGLA05G0208500, EPlOGLG00000024288, ORGLA07G0247000, ORGLA06G0235400, ORGLA09G0086600, ORGLA01G0034800, ORGLA04G0278800, ORGLA04G0089100,
ORGLA05G0041800, ORGLA03G0224600, ORGLA02G0133300, ORGLA04G0037700, ORGLA02G0088400, ORGLA05G0100400, EPlOGLG00000013912, ORGLA03G0138600, ORGLA05G0021100, EPlOGLG00000012971, EPlOGLG00000003282, ORGLA04G0277600, EPlOGLG00000025269, EPlOGLG00000022402, EPlOGLG00000023598, EPlOGLG00000034587, EPlOGLG00000018877, ORGLA11G0109900, ORGLA09G0007400, ORGLA04G0233700, ORGLA03G0027400, ORGLA10G0003300, EPlOGLG00000023992, ORGLA02G0128400, EPlOGLG00000004126,
ORGLA07G0042700, ORGLA10G0024600, ORGLA03G0355300, ORGLA03G0104700, ORGLA04G0261500, ORGLA06G0250900, EPlOGLG00000017159, EPlOGLG00000019955, ORGLA12G0082500, ORGLA01G0352600, EPlOGLG00000007805, ORGLA11G0212200, EPlOGLG00000024443, ORGLA12G0159400, ORGLA10G0085700, ORGLA11G0108100, EPlOGLG00000026009, ORGLA07G0215600, ORGLA11G0125200, ORGLA11G0021600, ORGLA01G0372400, ORGLA03G0159300, ORGLA01G0076000, ORGLA01G0027500, ORGLA10G0144500,
ORGLA07G0035900, ORGLA09G0113000, ORGLA01G0313000, EPlOGLG00000015013, ORGLA02G0335800, ORGLA03G0370800, ORGLA12G0025500, ORGLA01G0107000, ORGLA06G0070200, EPlOGLG00000019247, ORGLA02G0266200, ORGLA11G0034000, EPlOGLG00000035501, ORGLA05G0206100, ORGLA03G0303000, ORGLA06G0158500, EPlOGLG00000018238, ORGLA03G0014200, ORGLA01G0241000, ORGLA03G0199600, ORGLA06G0291900, ORGLA09G0135100, ORGLA01G0321300, ORGLA04G0189400, EPlOGLG00000013779,
EPlOGLG00000020278, ORGLA03G0381200, EPlOGLG00000002604, ORGLA02G0070800, ORGLA05G0180100, ORGLA04G0220600, ORGLA06G0040900, EPlOGLG00000004439, ORGLA04G0177700, EPlOGLG00000034343, ORGLA02G0011400, EPlOGLG00000004092, EPlOGLG00000034156, EPlOGLG00000019291, ORGLA05G0026600, ORGLA08G0177000, ORGLA07G0154900, ORGLA01G0181500, EPlOGLG00000021167, EPlOGLG00000002477, EPlOGLG00000026305, ORGLA03G0348900, EPlOGLG00000034169, ORGLA01G0219800, ORGLA03G0062500,
EPlOGLG00000028415, ORGLA08G0191200, ORGLA01G0015300, ORGLA01G0292100, ORGLA07G0219100, EPlOGLG00000018223, ORGLA04G0104700, ORGLA04G0244700, EPlOGLG00000029764, EPlOGLG00000010284, EPlOGLG00000027009, ORGLA02G0279600, ORGLA08G0026900, EPlOGLG00000014362, ORGLA03G0096000, ORGLA12G0069500, ORGLA06G0139700, ORGLA08G0217200, EPlOGLG00000036147, ORGLA12G0115500, ORGLA03G0148800, ORGLA11G0198100, EPlOGLG00000020248, ORGLA08G0168900, ORGLA01G0314500,
EPlOGLG00000026043, EPlOGLG00000033431, ORGLA08G0223700, ORGLA06G0079400, ORGLA01G0113700, ORGLA01G0261000, ORGLA04G0149300, ORGLA05G0073900, ORGLA04G0201000, EPlOGLG00000040382, EPlOGLG00000011116, ORGLA05G0048700, ORGLA03G0167100, ORGLA09G0098600, ORGLA01G0315100, EPlOGLG00000017479, ORGLA02G0340300, ORGLA04G0163300, ORGLA04G0251700, ORGLA04G0203600, ORGLA01G0172500, ORGLA03G0030100, ORGLA01G0224100, EPlOGLG00000020452, ORGLA04G0218300,
ORGLA12G0049800, ORGLA12G0140400, ORGLA07G0063900, ORGLA06G0272500, ORGLA12G0163100, ORGLA01G0362300, ORGLA03G0344300, ORGLA06G0292900, ORGLA01G0381200, ORGLA09G0099400, ORGLA06G0043800, EPlOGLG00000026975, ORGLA03G0023100, EPlOGLG00000031582, ORGLA03G0375100, ORGLA07G0156500, ORGLA05G0110200, EPlOGLG00000001825, ORGLA07G0200700, ORGLA11G0114700, EPlOGLG00000035064, ORGLA11G0133600, EPlOGLG00000000898, ORGLA06G0110500, ORGLA03G0259600,
ORGLA10G0113500, ORGLA06G0064100, ORGLA11G0203700, ORGLA12G0156800, ORGLA07G0190300, ORGLA02G0251500, ORGLA02G0260400, EPlOGLG00000036140, ORGLA02G0182500, EPlOGLG00000010336, ORGLA02G0054800, ORGLA12G0142800, ORGLA03G0040600, ORGLA05G0027400, ORGLA06G0070500, ORGLA03G0327800, ORGLA01G0393400, ORGLA09G0062200, EPlOGLG00000019117, ORGLA06G0111300, EPlOGLG00000018622, ORGLA10G0125300, ORGLA07G0169600, ORGLA04G0202000, ORGLA09G0037700,
EPlOGLG00000023654, ORGLA09G0087100, ORGLA12G0060700, EPlOGLG00000031411, EPlOGLG00000010111, EPlOGLG00000026533, ORGLA01G0311100, ORGLA08G0020300, EPlOGLG00000027060, EPlOGLG00000036949, ORGLA10G0140000, ORGLA03G0081700, EPlOGLG00000036899, ORGLA03G0062900, ORGLA05G0015600, ORGLA04G0074400, ORGLA01G0100900, ORGLA10G0105200, ORGLA01G0336300, ORGLA03G0355600, ORGLA02G0231600, ORGLA01G0252900, EPlOGLG00000019214, ORGLA01G0209000, EPlOGLG00000008317,
ORGLA07G0039700, ORGLA07G0150700, ORGLA03G0067300, ORGLA07G0051400, ORGLA07G0259000, ORGLA06G0108400, EPlOGLG00000021486, EPlOGLG00000001640, ORGLA03G0097200, ORGLA02G0233500, ORGLA08G0196600, ORGLA08G0150100, EPlOGLG00000006727, ORGLA02G0003100, ORGLA11G0032700, ORGLA06G0157800, ORGLA08G0102100, EPlOGLG00000029335, ORGLA10G0116400, ORGLA07G0189100, ORGLA01G0183700, ORGLA07G0068900, ORGLA06G0123700, ORGLA09G0098500, ORGLA01G0100800,
ORGLA05G0156900, ORGLA02G0268200, ORGLA01G0364300, ORGLA08G0023800, ORGLA07G0241500, ORGLA01G0353700, ORGLA02G0320200, EPlOGLG00000038678, ORGLA11G0203600, EPlOGLG00000020099, ORGLA01G0264900, ORGLA07G0217500, ORGLA02G0071900, ORGLA03G0312100, ORGLA02G0174100, ORGLA03G0127800, ORGLA04G0104900, ORGLA02G0178800, ORGLA08G0066200, ORGLA07G0021700, ORGLA05G0026500, ORGLA02G0147800, ORGLA10G0019800, EPlOGLG00000012026, EPlOGLG00000019781,
ORGLA03G0235900, ORGLA07G0026400, EPlOGLG00000002521, ORGLA01G0024200, ORGLA08G0076200, EPlOGLG00000002684, ORGLA10G0149100, ORGLA10G0030100, EPlOGLG00000008125, ORGLA10G0072100, ORGLA02G0077200, ORGLA06G0027400, ORGLA01G0022100, ORGLA02G0212400, EPlOGLG00000012207, EPlOGLG00000017961, ORGLA06G0015900, ORGLA01G0259000, ORGLA04G0247500, EPlOGLG00000003858, EPlOGLG00000029763, EPlOGLG00000033881, EPlOGLG00000019918, ORGLA03G0316400, ORGLA04G0010500,
ORGLA06G0196400, EPlOGLG00000002278, ORGLA03G0048300, EPlOGLG00000035079, ORGLA02G0111600, ORGLA05G0099900, ORGLA02G0163800, ORGLA02G0241500, ORGLA03G0150500, EPlOGLG00000014833, ORGLA05G0167000, ORGLA03G0044200, EPlOGLG00000008542, ORGLA03G0293000, ORGLA06G0291300, ORGLA01G0224200, ORGLA06G0177200, ORGLA10G0000100, EPlOGLG00000008811, ORGLA01G0265500, EPlOGLG00000030625, EPlOGLG00000013741, ORGLA02G0155000, EPlOGLG00000012395, ORGLA10G0073100,
ORGLA01G0112100, EPlOGLG00000018863, ORGLA07G0214400, ORGLA09G0085400, ORGLA08G0193500, EPlOGLG00000007946, ORGLA02G0159100, ORGLA11G0018000, EPlOGLG00000004225, ORGLA01G0233600, EPlOGLG00000035028, ORGLA07G0107700, ORGLA01G0359000, ORGLA02G0236700, ORGLA11G0159400, ORGLA08G0132300, EPlOGLG00000035024, ORGLA01G0098700, EPlOGLG00000031753, ORGLA04G0001500, ORGLA04G0087000, ORGLA04G0076700, ORGLA06G0179900, ORGLA02G0337300, EPlOGLG00000036148,
ORGLA03G0404900, EPlOGLG00000026976, ORGLA09G0087400, ORGLA05G0092100, ORGLA06G0028100, ORGLA07G0145300, EPlOGLG00000021076, EPlOGLG00000019056, ORGLA07G0218400, ORGLA03G0265200, ORGLA06G0035900, ORGLA07G0158200, EPlOGLG00000035869, ORGLA03G0171600, ORGLA03G0411600, ORGLA06G0186200, ORGLA01G0200500, EPlOGLG00000026967, ORGLA10G0168000, EPlOGLG00000015591, EPlOGLG00000011748, ORGLA01G0069800, EPlOGLG00000030473, ORGLA07G0008800, EPlOGLG00000032105,
EPlOGLG00000015323, ORGLA02G0101800, ORGLA06G0238500, EPlOGLG00000031371, ORGLA01G0351700, ORGLA03G0076200, ORGLA03G0353500, ORGLA07G0036100, ORGLA03G0213200, ORGLA01G0126400, EPlOGLG00000034593, ORGLA02G0287600, ORGLA01G0088000, ORGLA08G0159800, ORGLA04G0212400, EPlOGLG00000020474, ORGLA10G0079900, ORGLA11G0178800, EPlOGLG00000040383, ORGLA10G0053400, ORGLA07G0245000, ORGLA02G0291300, EPlOGLG00000033856, ORGLA04G0117600, ORGLA05G0221000,
ORGLA02G0174200, ORGLA09G0064700, EPlOGLG00000032723, ORGLA11G0046500, ORGLA10G0145900, ORGLA12G0200900, EPlOGLG00000016098, ORGLA01G0182000, ORGLA02G0348300, ORGLA09G0130700, ORGLA03G0049600, ORGLA11G0055100, ORGLA04G0090500, ORGLA02G0030800, ORGLA10G0139900, ORGLA03G0140100, ORGLA02G0140200, ORGLA02G0036100, ORGLA02G0345000, ORGLA09G0023400, ORGLA02G0073800, EPlOGLG00000006932, ORGLA08G0032000, ORGLA01G0310500, ORGLA10G0011000,
EPlOGLG00000041087, EPlOGLG00000029633, ORGLA01G0020300, EPlOGLG00000022839, ORGLA04G0030300, ORGLA05G0031200, ORGLA03G0091400, ORGLA02G0307800, EPlOGLG00000020210, ORGLA04G0057700, ORGLA12G0152700, EPlOGLG00000016527, EPlOGLG00000012894, ORGLA05G0137300, ORGLA04G0260200, ORGLA12G0173100, ORGLA04G0080300, ORGLA07G0088000, ORGLA04G0128200, ORGLA09G0011600, ORGLA02G0005700, ORGLA03G0250700, ORGLA03G0061000, ORGLA11G0040400, ORGLA08G0122700,
ORGLA08G0070500, ORGLA01G0096200, ORGLA08G0133600, ORGLA05G0220800, ORGLA03G0133100, ORGLA01G0024300, ORGLA02G0016000, ORGLA08G0115200, ORGLA02G0016200, ORGLA01G0396500, ORGLA10G0095700, ORGLA11G0059400, ORGLA09G0114800, ORGLA04G0041300, ORGLA06G0067500, ORGLA02G0220800, ORGLA03G0316000, ORGLA10G0103000, ORGLA03G0201100, ORGLA07G0041600, ORGLA04G0119500, EPlOGLG00000004409, ORGLA02G0117400, ORGLA06G0039900, ORGLA10G0063300,
ORGLA03G0336400, ORGLA06G0126100, ORGLA04G0228600, ORGLA12G0053100, ORGLA11G0159300, EPlOGLG00000031586, ORGLA04G0127000, ORGLA10G0015800, EPlOGLG00000037541, ORGLA06G0251100, ORGLA07G0248600, EPlOGLG00000024091, ORGLA11G0121200, ORGLA09G0019700, ORGLA02G0080000, ORGLA03G0199000, EPlOGLG00000032560, ORGLA10G0130300, ORGLA11G0084000, EPlOGLG00000016037, ORGLA03G0162700, ORGLA01G0348900, ORGLA01G0313100, EPlOGLG00000033444, ORGLA01G0107300,
ORGLA05G0166000, ORGLA01G0130600, ORGLA01G0324800, ORGLA03G0059800, EPlOGLG00000001927, ORGLA08G0139200, ORGLA05G0028100, ORGLA06G0077000, ORGLA06G0156100, ORGLA01G0227100, EPlOGLG00000007770, ORGLA01G0222400, ORGLA04G0133400, EPlOGLG00000012089, ORGLA12G0028800, ORGLA01G0220200, EPlOGLG00000010258, ORGLA11G0176900, ORGLA05G0171400, ORGLA08G0031100, ORGLA04G0106000, ORGLA01G0378700, ORGLA01G0057900, ORGLA04G0155100, EPlOGLG00000031948,
ORGLA06G0230100, ORGLA05G0041300, ORGLA08G0181300, EPlOGLG00000032363, ORGLA10G0129400, ORGLA01G0308000, EPlOGLG00000001810, EPlOGLG00000000116, ORGLA09G0014600, EPlOGLG00000028650, ORGLA02G0098800, ORGLA07G0005700, ORGLA05G0200000, ORGLA07G0059400, EPlOGLG00000034238, ORGLA07G0107600, EPlOGLG00000021212, ORGLA03G0018000, ORGLA11G0026000, ORGLA07G0193500, ORGLA07G0017300, EPlOGLG00000001327, ORGLA04G0027400, EPlOGLG00000023957, ORGLA03G0334500,
ORGLA04G0223800, ORGLA02G0183600, EPlOGLG00000032255, EPlOGLG00000008421, ORGLA05G0236600, ORGLA02G0162300, ORGLA09G0138500, EPlOGLG00000024283, EPlOGLG00000017483, ORGLA04G0182400, EPlOGLG00000019946, ORGLA09G0137500, ORGLA02G0314800, EPlOGLG00000034372, ORGLA03G0356500, ORGLA07G0097100, EPlOGLG00000034355, ORGLA09G0040400, ORGLA05G0079700, ORGLA01G0011900, ORGLA02G0110000, EPlOGLG00000003913, ORGLA02G0313200, ORGLA04G0021100, ORGLA06G0284900,
ORGLA07G0209800, ORGLA10G0109800, ORGLA10G0133500, ORGLA03G0285700, ORGLA08G0234800, ORGLA02G0041500, ORGLA07G0098400, ORGLA05G0004600, ORGLA03G0188300, EPlOGLG00000034294, ORGLA05G0176500, ORGLA09G0176500, ORGLA10G0018400, ORGLA11G0082300, EPlOGLG00000014915, ORGLA12G0198300, EPlOGLG00000004256, ORGLA04G0186700, EPlOGLG00000001957, ORGLA12G0137700, ORGLA08G0037500, EPlOGLG00000028355, ORGLA03G0372800, ORGLA08G0039000, ORGLA06G0296200,
ORGLA01G0143700, ORGLA05G0081800, ORGLA02G0042300, ORGLA06G0201200, EPlOGLG00000008094, ORGLA06G0020100, ORGLA07G0061400, ORGLA07G0171700, ORGLA01G0023100, EPlOGLG00000038284, ORGLA02G0239300, ORGLA11G0104000, ORGLA02G0187400, ORGLA01G0122600, ORGLA12G0131200, ORGLA01G0058800, ORGLA12G0151100, ORGLA11G0070000, ORGLA06G0045300, ORGLA01G0289500, ORGLA09G0164900, ORGLA11G0112300, ORGLA02G0241900, ORGLA07G0059900, ORGLA04G0021200,
ORGLA03G0027500, ORGLA06G0202600, ORGLA01G0066600, ORGLA02G0230800, ORGLA04G0052400, ORGLA08G0156200, ORGLA05G0139700, ORGLA02G0170600, ORGLA11G0033500, ORGLA11G0134800, EPlOGLG00000001984, ORGLA01G0369000, ORGLA02G0044300, ORGLA08G0187400, ORGLA03G0108700, ORGLA01G0245500, ORGLA05G0180700, ORGLA02G0260100, ORGLA06G0149000, ORGLA06G0248600, ORGLA12G0091700, ORGLA01G0322200, EPlOGLG00000028276, EPlOGLG00000017728, ORGLA01G0088900,
EPlOGLG00000034334, ORGLA07G0055800, EPlOGLG00000033565, ORGLA06G0104700, ORGLA07G0045100, ORGLA06G0005000, ORGLA10G0054700, ORGLA08G0091400, ORGLA01G0232000, ORGLA04G0004200, ORGLA08G0095300, ORGLA11G0171700, EPlOGLG00000010427, ORGLA08G0103700, ORGLA04G0106300, ORGLA02G0166100, ORGLA04G0098000, ORGLA04G0221600, EPlOGLG00000004275, ORGLA02G0332500, ORGLA05G0021900, ORGLA02G0022700, ORGLA03G0010400, ORGLA12G0111200, EPlOGLG00000036043,
EPlOGLG00000035690, ORGLA07G0166800, EPlOGLG00000034529, EPlOGLG00000033977, ORGLA01G0221700, EPlOGLG00000038790, ORGLA05G0111300, EPlOGLG00000016485, ORGLA01G0323500, ORGLA03G0061700, EPlOGLG00000032243, ORGLA02G0283500, ORGLA07G0011700, ORGLA03G0215600, ORGLA05G0074900, ORGLA10G0007200, ORGLA02G0155100, EPlOGLG00000035197, ORGLA08G0143500, ORGLA06G0052100, ORGLA10G0104100, EPlOGLG00000019173, ORGLA06G0149400, ORGLA01G0025200, EPlOGLG00000018028,
ORGLA12G0181900, EPlOGLG00000007031, ORGLA01G0269400, ORGLA01G0289900, ORGLA06G0229800, ORGLA11G0206300, ORGLA04G0021300, EPlOGLG00000033620, ORGLA09G0106900, ORGLA10G0123800, ORGLA12G0130900, ORGLA06G0223400, ORGLA06G0196800, ORGLA05G0058900, ORGLA01G0334400, EPlOGLG00000019280, ORGLA01G0280600, ORGLA04G0169300, ORGLA01G0390600, ORGLA08G0230300, ORGLA06G0083200, ORGLA05G0115300, EPlOGLG00000029579, ORGLA10G0012500, ORGLA04G0262300,
ORGLA07G0125200, EPlOGLG00000030811, EPlOGLG00000036794, EPlOGLG00000033783, ORGLA04G0070800, ORGLA06G0142900, ORGLA06G0091400, ORGLA02G0228200, ORGLA05G0177100, ORGLA03G0376200, ORGLA06G0227500, ORGLA01G0173800, EPlOGLG00000038892, ORGLA02G0290900, EPlOGLG00000030818, ORGLA06G0135400, ORGLA01G0129400, ORGLA04G0026500, ORGLA04G0278500, ORGLA07G0135100, ORGLA03G0093400, ORGLA04G0045200, ORGLA12G0119100, EPlOGLG00000025791, ORGLA02G0311700,
ORGLA04G0193200, EPlOGLG00000030232, ORGLA05G0235900, EPlOGLG00000024572, ORGLA03G0201800, ORGLA01G0003800, EPlOGLG00000007760, ORGLA09G0167100, ORGLA02G0289200, ORGLA04G0255600, ORGLA06G0079700, ORGLA09G0140600, ORGLA06G0003800, ORGLA04G0008000, EPlOGLG00000033410, EPlOGLG00000004381, ORGLA08G0054100, ORGLA01G0057500, ORGLA03G0275200, ORGLA03G0007400, ORGLA06G0086900, ORGLA03G0178200, ORGLA11G0126500, ORGLA02G0059400, ORGLA10G0035000,
ORGLA04G0129800, ORGLA03G0137100, ORGLA03G0387200, ORGLA01G0330600, EPlOGLG00000039492, ORGLA09G0094200, ORGLA03G0310900, EPlOGLG00000001180, EPlOGLG00000019641, ORGLA10G0091600, ORGLA10G0110800, EPlOGLG00000029221, EPlOGLG00000015266, ORGLA06G0242300, ORGLA05G0031500, ORGLA05G0127700, ORGLA03G0335700, ORGLA01G0061400, ORGLA11G0055800, ORGLA03G0413900, ORGLA10G0120100, ORGLA08G0074300, EPlOGLG00000001924, ORGLA09G0104700, ORGLA02G0020100,
ORGLA05G0075500, ORGLA01G0111700, EPlOGLG00000038582, EPlOGLG00000001357, ORGLA07G0170500, EPlOGLG00000022386, ORGLA05G0093100, EPlOGLG00000002499, ORGLA08G0186100, ORGLA12G0127200, ORGLA09G0173700, ORGLA06G0085100, ORGLA02G0082500, ORGLA11G0197200, EPlOGLG00000024601, ORGLA07G0040500, ORGLA09G0055700, ORGLA08G0098500, EPlOGLG00000011883, ORGLA05G0115700, ORGLA02G0333300, ORGLA01G0394400, EPlOGLG00000039109, ORGLA08G0012300, ORGLA04G0124100,
ORGLA11G0008800, EPlOGLG00000034145, ORGLA05G0190600, ORGLA11G0118200, EPlOGLG00000025376, ORGLA07G0159000, EPlOGLG00000006946, ORGLA04G0163600, ORGLA02G0045300, ORGLA03G0374900, EPlOGLG00000012600, EPlOGLG00000038101, ORGLA07G0009300, ORGLA02G0194200, ORGLA10G0016400, ORGLA03G0276600, ORGLA02G0240500, ORGLA03G0040200, EPlOGLG00000013610, ORGLA02G0119800, EPlOGLG00000033378, ORGLA10G0070200, EPlOGLG00000008232, EPlOGLG00000016981, EPlOGLG00000019309,
ORGLA06G0189000, ORGLA03G0113100, ORGLA01G0096400, ORGLA02G0177600, ORGLA01G0412300, ORGLA03G0080500, ORGLA12G0168900, ORGLA06G0048500, ORGLA10G0163400, ORGLA03G0331200, EPlOGLG00000006388, EPlOGLG00000005368, ORGLA09G0158000, ORGLA08G0170200, ORGLA01G0328600, ORGLA04G0216300, ORGLA06G0017300, EPlOGLG00000029475, EPlOGLG00000011118, ORGLA01G0307000, ORGLA12G0023000, EPlOGLG00000011276, ORGLA08G0153300, EPlOGLG00000011639, ORGLA02G0011800,
ORGLA01G0108900, ORGLA06G0167200, ORGLA03G0122100, EPlOGLG00000035795, ORGLA11G0029000, ORGLA09G0048100, ORGLA08G0104700, ORGLA05G0090600, ORGLA11G0071600, ORGLA01G0052800, EPlOGLG00000003181, ORGLA02G0318500, EPlOGLG00000041030, ORGLA01G0130200, ORGLA01G0336800, ORGLA02G0055800, ORGLA05G0246000, ORGLA01G0296700, ORGLA02G0326300, ORGLA04G0089600, ORGLA01G0096700, EPlOGLG00000033886, ORGLA03G0408200, ORGLA10G0010600, ORGLA12G0113600
